Organism: Aspergillus candidus. Proteins placed by automatic annotation (unreviewed entries).

Sub-pathway: (R,R)-butane-2,3-diol from pyruvate
Step 2 of 3: acetolactate decarboxylase (EC 4.1.1.5). Genes: BDW47DRAFT_100008 (A0A2I2FL56)
  (2S)-2-acetolactate + H(+) = (R)-acetoin + CO2 [RHEA:21580]

Pathway: (R,R)-butane-2,3-diol biosynthesis (polyol metabolism) in Aspergillus candidus.
